L-tryptophan biosynthesis in Rubrobacter xylanophilus DSM 9941

Class: Amino-acid biosynthesis. Proteins placed by automatic annotation (unreviewed entries).

Sub-pathway: L-tryptophan from chorismate
Step 1 of 5: anthranilate synthase (EC 4.1.3.27). Genes: trpE (Rxyl_2115, Q1AU69)
  chorismate + L-glutamine = anthranilate + pyruvate + L-glutamate + H(+) [RHEA:21732]
Step 4 of 5: indole-3-glycerol-phosphate synthase (EC 4.1.1.48). Genes: Rxyl_2094 (Q1AU90)
  1-(2-carboxyphenylamino)-1-deoxy-D-ribulose 5-phosphate + H(+) = (1S,2R)-1-C-(indol-3-yl)glycerol 3-phosphate + CO2 + H2O [RHEA:23476]
Step 5 of 5: tryptophan synthase (EC 4.2.1.20). Genes: trpB (Rxyl_2090, Q1AU94), trpA (Rxyl_2089, Q1AU95), trpB (Rxyl_0305, Q1AZ97)
  (1S,2R)-1-C-(indol-3-yl)glycerol 3-phosphate + L-serine = D-glyceraldehyde 3-phosphate + L-tryptophan + H2O [RHEA:10532]
